One subsystem of 2763666.3 (emmamglass/ProbioticsAndWomensHealth), a genome-scale metabolic model of Zhenhengia yiwuensis: 3 reactions and 6 genes.
The model file names no subsystems; reactions are grouped by the subsystem or pathway that their identifiers have in BiGG, VMH, KEGG or MetaCyc, so a group may be only a fragment of its pathway.
Identifiers like rtg:NCTC13098_06494 are KEGG genes, often of other species, which seem to stand in for this genome's matching genes.

reaction | equation | compartment | EC | gene rule | PMID
Acetyl-Coa:Phosphate Acetyltransferase | Phosphate + Acetyl-CoA ⇌ Acetylphosphate + CoA | cytosol | 2.3.1.8 | rtg:NCTC13098_06494 or cale:FDN13_09730 or cew:EKH84_01680 or cew:EKH84_14260 | -
Acetate Kinase (Ec:2.7.2.1) | ATP + Acetate ⇌ ADP + Acetylphosphate | cytosol | 2.7.2.1, 2.7.2.15 | cle:Clole_2315 | -
(5-L-Glutamyl)-Peptide:Taurine 5-Glutamyltransferase | Taurine + (5-L-Glutamyl)-peptide ⇌ 5-Glutamyl-taurine + Peptide | cytosol | 2.3.2.2 | hpaz:K756_11830 | -

Genes: rtg:NCTC13098_06494, cale:FDN13_09730, cew:EKH84_01680, cew:EKH84_14260, cle:Clole_2315, hpaz:K756_11830

Subsystem: Taurine and hypotaurine metabolism